A KEGG organism pathway
Organism: Cytobacillus dafuensis (Prokaryotes > Bacteria > Bacilli > Cytobacillus)
Genes are placed on KEGG's reference pathway by orthology. The organism may not use every step.
Only part of this genome's gene assignments is listed here.

Reactions
- 5-Oxopentanoate <=> Glutarate. 5-Oxopentanoate + NAD+ + H2O <=> Glutarate + NADH + H+ (R02401, EC 1.2.1.20). Catalysed by succinate-semialdehyde dehydrogenase / glutarate-semialdehyde dehydrogenase: FSZ17_11375.
- Crotonoyl-CoA => (S)-3-Hydroxybutanoyl-CoA. (S)-3-Hydroxybutanoyl-CoA <=> Crotonoyl-CoA + H2O (R03026, EC 4.2.1.17). Catalysed by enoyl-CoA hydratase: FSZ17_10665.
- Acetoacetyl-CoA => Acetyl-CoA. 2 Acetyl-CoA <=> CoA + Acetoacetyl-CoA (R00238, EC 2.3.1.9). Catalysed by acetyl-CoA C-acetyltransferase: FSZ17_04230, FSZ17_15400, FSZ17_22150.
- [Dihydrolipoyllysine-residue succinyltransferase] S-glutaryldihydrolipoyllysine => Glutaryl-CoA. Glutaryl-CoA + Enzyme N6-(dihydrolipoyl)lysine <=> CoA + [Dihydrolipoyllysine-residue succinyltransferase] S-glutaryldihydrolipoyllysine (R02571, EC 2.3.1.61). Catalysed by 2-oxoglutarate dehydrogenase E2 component (dihydrolipoamide succinyltransferase): odhB (FSZ17_11805), odhB (FSZ17_22850).
- Enzyme N6-(dihydrolipoyl)lysine => Enzyme N6-(lipoyl)lysine. Enzyme N6-(dihydrolipoyl)lysine + NAD+ <=> Enzyme N6-(lipoyl)lysine + NADH + H+ (R07618, EC 1.8.1.4). Catalysed by dihydrolipoyl dehydrogenase: lpdA (FSZ17_09020), lpdA (FSZ17_10735), lpdA (FSZ17_15620), lpdA (FSZ17_22865).
- L-Lysine <=> (3S)-3,6-Diaminohexanoate (R00461, EC 5.4.3.2). Catalysed by lysine 2,3-aminomutase: ablA (FSZ17_14225).
- Acetoacetate + Butanoyl-CoA => Acetoacetyl-CoA. Butanoyl-CoA + Acetoacetate <=> Butanoic acid + Acetoacetyl-CoA (R01365, EC 2.8.3.9). Catalysed by acetate CoA/acetoacetate CoA-transferase beta subunit: FSZ17_14245.
- D-Lysine <=> 6-Amino-2-oxohexanoate. D-Lysine + 2-Oxo acid <=> 6-Amino-2-oxohexanoate + D-Amino acid (R02851, EC 2.6.1.21). Catalysed by D-alanine transaminase: dat (FSZ17_17960).

This pathway is Lysine degradation - Cytobacillus dafuensis.
KEGG pathway bda00310
Class: Metabolism > Amino acid metabolism
